# Phenylalanine, tyrosine and tryptophan biosynthesis - Methanoculleus bourgensis MAB1
KEGG pathway mema00400
Organism: Methanoculleus bourgensis MAB1 (Prokaryotes > Archaea > Methanobacteriota > Methanoculleus)
Projected from a reference pathway through KEGG orthologs, so not all of it need apply to this organism.
Class: Metabolism > Amino acid metabolism

[Shikimate pathway, phosphoenolpyruvate + erythrose-4P => chorismate (module M00022, partly present)]
1) Phosphoenolpyruvate + D-Erythrose 4-phosphate => 2-Dehydro-3-deoxy-D-arabino-heptonate 7-phosphate. Reaction R01826. No gene is listed for this step.
2) 2-Dehydro-3-deoxy-D-arabino-heptonate 7-phosphate => 3-Dehydroquinate. Reaction R03083. No gene is listed for this step.
3) 3-Dehydroquinate <=> 3-Dehydroshikimate. 3-Dehydroquinate <=> 3-Dehydroshikimate + H2O (R03084, EC 4.2.1.10). Catalysed by 3-dehydroquinate dehydratase I: aroD (MMAB1_2649).
4) 3-Dehydroshikimate <=> Shikimate. Reaction R02413. No gene is listed for this step.
5) Shikimate => Shikimate 3-phosphate. ATP + Shikimate <=> ADP + Shikimate 3-phosphate (R02412, EC 2.7.1.71). Catalysed by shikimate kinase: aroK (MMAB1_3236).
6) Shikimate 3-phosphate <=> 5-O-(1-Carboxyvinyl)-3-phosphoshikimate. Phosphoenolpyruvate + Shikimate 3-phosphate <=> Orthophosphate + 5-O-(1-Carboxyvinyl)-3-phosphoshikimate (R03460, EC 2.5.1.19). Catalysed by 3-phosphoshikimate 1-carboxyvinyltransferase: aroA (MMAB1_2645).
7) 5-O-(1-Carboxyvinyl)-3-phosphoshikimate => Chorismate. 5-O-(1-Carboxyvinyl)-3-phosphoshikimate <=> Chorismate + Orthophosphate (R01714, EC 4.2.3.5). Catalysed by chorismate synthase: aroC (MMAB1_2647).

[Phenylalanine biosynthesis, chorismate => phenylpyruvate => phenylalanine (module M00024, partly present)]
1) Chorismate <=> Prephenate (R01715, EC 5.4.99.5). Catalysed by chorismate mutase: MMAB1_0111.
2) Prephenate => Phenylpyruvate. Prephenate <=> Phenylpyruvate + H2O + CO2 (R01373, EC 4.2.1.51). Catalysed by prephenate dehydratase: pheA (MMAB1_2644).
3) Phenylpyruvate <=> L-Phenylalanine. L-Phenylalanine + 2-Oxoglutarate <=> Phenylpyruvate + L-Glutamate (R00694, EC 2.6.1.1, 2.6.1.9). Catalysed by aspartate aminotransferase: MMAB1_1493, aspC (MMAB1_1916); histidinol-phosphate aminotransferase: hisC (MMAB1_0598).

[Tyrosine biosynthesis, chorismate => HPP => tyrosine (module M00025, partly present)]
1) Chorismate <=> Prephenate. Reaction R01715 (MMAB1_0111), as in step 1 of module M00024.
2) Prephenate <=> 3-(4-Hydroxyphenyl)pyruvate. Prephenate + NAD+ <=> 3-(4-Hydroxyphenyl)pyruvate + CO2 + NADH + H+ (R01728, EC 1.3.1.12). Catalysed by prephenate dehydrogenase: tyrA (MMAB1_2643).
3) 3-(4-Hydroxyphenyl)pyruvate <=> L-Tyrosine. L-Tyrosine + 2-Oxoglutarate <=> 3-(4-Hydroxyphenyl)pyruvate + L-Glutamate (R00734, EC 2.6.1.1, 2.6.1.9). Catalysed by aspartate aminotransferase: MMAB1_1493, aspC; histidinol-phosphate aminotransferase: hisC.

[Further reactions]
  Chorismate => Anthranilate. Chorismate + Ammonia <=> Anthranilate + Pyruvate + H2O (R00985, EC 4.1.3.27). Catalysed by anthranilate synthase component I: MMAB1_1933; anthranilate synthase component II: trpG (MMAB1_1934).
  Chorismate => Anthranilate. Chorismate + L-Glutamine <=> Anthranilate + Pyruvate + L-Glutamate (R00986, EC 4.1.3.27). Catalysed by anthranilate synthase component I: MMAB1_1933; anthranilate synthase component II: trpG.
  N-(5-Phospho-D-ribosyl)anthranilate <=> 1-(2-Carboxyphenylamino)-1-deoxy-D-ribulose 5-phosphate (R03509, EC 5.3.1.24). Catalysed by phosphoribosylanthranilate isomerase: trpF (MMAB1_0310), MMAB1_1940.
  1-(2-Carboxyphenylamino)-1-deoxy-D-ribulose 5-phosphate <=> Indoleglycerol phosphate. 1-(2-Carboxyphenylamino)-1-deoxy-D-ribulose 5-phosphate <=> Indoleglycerol phosphate + CO2 + H2O (R03508, EC 4.1.1.48). Catalysed by indole-3-glycerol phosphate synthase: MMAB1_1939.
  Indoleglycerol phosphate <=> L-Tryptophan. L-Serine + Indoleglycerol phosphate <=> L-Tryptophan + D-Glyceraldehyde 3-phosphate + H2O (R02722, EC 4.2.1.20). Catalysed by tryptophan synthase beta chain: trpB (MMAB1_1932).
  L-Arogenate => L-Phenylalanine. L-Arogenate <=> L-Phenylalanine + H2O + CO2 (R00691, EC 4.2.1.51). Catalysed by prephenate dehydratase: pheA.
  Indoleglycerol phosphate <=> Indole. Indoleglycerol phosphate <=> Indole + D-Glyceraldehyde 3-phosphate (R02340, EC 4.2.1.20). Catalysed by tryptophan synthase beta chain: trpB.
  Indole => L-Tryptophan. L-Serine + Indole <=> L-Tryptophan + H2O (R00674, EC 4.2.1.20). Catalysed by tryptophan synthase beta chain: trpB.
  D-Fructose 1,6-bisphosphate => 6-Deoxy-5-ketofructose 1-phosphate. Methylglyoxal + D-Fructose 1,6-bisphosphate <=> D-Glyceraldehyde 3-phosphate + 6-Deoxy-5-ketofructose 1-phosphate (R10049, EC 2.2.1.11). Catalysed by fructose-bisphosphate aldolase / 6-deoxy-5-ketofructose 1-phosphate synthase: MMAB1_2969.
  6-Deoxy-5-ketofructose 1-phosphate + L-Aspartate 4-semialdehyde => 2-Amino-3,7-dideoxy-D-threo-hept-6-ulosonic acid. L-Aspartate 4-semialdehyde + 6-Deoxy-5-ketofructose 1-phosphate <=> 2-Amino-3,7-dideoxy-D-threo-hept-6-ulosonic acid + Hydroxypyruvaldehyde phosphate (R08568, EC 2.2.1.10). Catalysed by fructose-bisphosphate aldolase / 2-amino-3,7-dideoxy-D-threo-hept-6-ulosonate synthase: MMAB1_2640, MMAB1_2641.
  2-Amino-3,7-dideoxy-D-threo-hept-6-ulosonic acid => 3-Dehydroquinate. 2-Amino-3,7-dideoxy-D-threo-hept-6-ulosonic acid + H2O + NAD+ <=> 3-Dehydroquinate + Ammonia + NADH + H+ (R08569, EC 1.4.1.24). Catalysed by 3-dehydroquinate synthase II: MMAB1_2642.
  D-Fructose 1-phosphate => 6-Deoxy-5-ketofructose 1-phosphate. Methylglyoxal + D-Fructose 1-phosphate <=> D-Glyceraldehyde + 6-Deoxy-5-ketofructose 1-phosphate (R10050, EC 2.2.1.11). Catalysed by fructose-bisphosphate aldolase / 6-deoxy-5-ketofructose 1-phosphate synthase: MMAB1_2969.
